KBase model GCF_000092465.1: Cofactor and Prosthetic Group Biosynthesis
Organism: Staphylothermus hellenicus DSM 12710
3 reactions and 1 gene.
The model file names no subsystems; reactions are grouped by the subsystem or pathway that their identifiers have in BiGG, VMH, KEGG or MetaCyc, so a group may be only a fragment of its pathway.

- ATP + L-Tyrosine + L-Cysteine + 1-deoxy-D-xylulose5-phosphate -> H2O + CO2 + PPi + AMP + L-Alanine + 2 H+ + 4-Methyl-5--2-phosphoethyl-thiazole + 4-Hydroxy-benzylalcohol in the cytosol. thiazole phosphate synthesis, encoded by SHELL_RS02110.
- S-Adenosyl-L-methionine + 2-Demethylmenaquinone 8 -> S-Adenosyl-homocysteine + H+ + Menaquinone 8 in the cytosol. S-adenosylmethione:2-demethylmenaquinone methyltransferase, no gene assigned.
- 3 Fumarate + ProtoporphyrinogenIX -> 3 Succinate + Protoporphyrin in the cytosol. protoporphyrinogen oxidase (anaerobic) (EC 1.3.3.4), no gene assigned.